Organism: Agrococcus sp. SGAir0287, genome GCF_005484985.1 (Actinomycetota); 6 of 16 orthologous groups of one pathway present.

- RpoA, DNA-directed RNA polymerase, alpha subunit/40 kD subunit (COG0202): C1N71_RS11875 (WP_137756600.1, 329 aa)
- RpoB, DNA-directed RNA polymerase, beta subunit/140 kD subunit (COG0085): C1N71_RS12220 (WP_254677997.1, 1154 aa)
- RpoC, DNA-directed RNA polymerase, beta' subunit/160 kD subunit (COG0086): C1N71_RS12215 (WP_137756657.1, 1295 aa)
- RpoD, DNA-directed RNA polymerase, sigma subunit (sigma70/sigma32) (COG0568): C1N71_RS07975 (WP_137755905.1, 440 aa)
- RpoE, DNA-directed RNA polymerase specialized sigma subunit, sigma24 family (COG1595): C1N71_RS00335 (WP_254678042.1, 191 aa), C1N71_RS00355 (WP_137754589.1, 636 aa), C1N71_RS00545 (WP_137754622.1, 183 aa), C1N71_RS01430 (WP_175414048.1, 640 aa), C1N71_RS02470 (WP_137754964.1, 155 aa), C1N71_RS05355 (WP_254678109.1, 189 aa), C1N71_RS06085 (WP_175414123.1, 195 aa), C1N71_RS06865 (WP_137755715.1, 182 aa), C1N71_RS10095 (WP_137756276.1, 169 aa), C1N71_RS12445 (WP_254678001.1, 194 aa), C1N71_RS15420 (WP_137754782.1, 529 aa)
- RpoZ, DNA-directed RNA polymerase, subunit K/omega (COG1758): C1N71_RS07585 (WP_137755835.1, 85 aa)
Not found in this genome: RpoE (COG3343), RpoEps (COG5503), RpoF (COG1460), RpoN (COG1508), FliA (COG1191), RPB5 (COG2012), RPB7 (COG1095), RPB9 (COG1594), RPB11 (COG1761), RPC10 (COG1996)

Pathway or system: RNA polymerase.
